Organism: Calamus simplicifolius
Source: MapMan bin assignment (PLAZA 5.0)

Genes assigned to this bin (8):
CALSI_Maker00001371, CALSI_Maker00006442, CALSI_Maker00019018, CALSI_Maker00023607, CALSI_Maker00023616, CALSI_Maker00024066, CALSI_Maker00024068, CALSI_Maker00032567

MapMan bin: Solute transport > carrier-mediated transport > VIT family > iron cation transporter (VTL)
Identifier: 24.2.12.3
Parent bin: Solute transport > carrier-mediated transport > VIT family
